# Peroxisome - Mycobacterium lacus
KEGG pathway mlj04146
Organism: Mycobacterium lacus (Prokaryotes > Bacteria > Actinomycetota > Mycobacterium)
Projected from a reference pathway through KEGG orthologs, so not all of it need apply to this organism.
Only part of this genome's gene assignments is listed here.
Class: Cellular Processes > Transport and catabolism

## Genes
  icd (MLAC_33070): isocitrate dehydrogenase [NADP] [K00031; EC 1.1.1.42]
  icd2 (MLAC_41910): isocitrate dehydrogenase, NADP-dependent [K00031; EC 1.1.1.42]
  aao (MLAC_18700): amino acid oxidase [K00273; EC 1.4.3.3]
  MLAC_22650: flavoprotein [K00803; EC 2.5.1.26]
  agpS (MLAC_30650): alkyldihydroxyacetonephosphate synthase [K00803; EC 2.5.1.26]
  far (MLAC_03380): fatty-acid-CoA racemase [K01796; EC 5.1.99.4]
  mcr (MLAC_07480): alpha-methylacyl-CoA racemase [K01796; EC 5.1.99.4]
  MLAC_21930: long-chain-fatty-acid--CoA ligase [K01897; EC 6.2.1.3]
  MLAC_45210: AMP-dependent synthetase [K01897; EC 6.2.1.3]
  nudC (MLAC_05150): NADH pyrophosphatase [K03426; EC 3.6.1.22]
  sodB (MLAC_43840): superoxide dismutase [Fe] [K04564; EC 1.15.1.1]
  sodC (MLAC_37330): superoxide dismutase [Cu-Zn] [K04565; EC 1.15.1.1]
